Pathway: Spliceosome - Labrus mixtus (cuckoo wrasse) (part 1 of 2)
KEGG pathway lmix03040
Organism: Labrus mixtus (cuckoo wrasse) (Eukaryotes > Animals > Fishes > other Teleostei)
Derived from the reference map by orthology, which does not show that the pathway is active here.
Class: Genetic Information Processing > Transcription

Genes
* 132954656: heat shock 70 kDa protein 1-like [K03283]
* hspa8b (132980519): (RefSeq) heat shock protein family A (Hsp70) member 8b [K03283]
* hsc70 (132984134): (RefSeq) heat shock cognate 71 kDa protein [K03283]
* hspa8 (132988580): (RefSeq) heat shock cognate 71 kDa protein isoform X1 [K03283]
* hspa1b (132989263): (RefSeq) heat shock 70 kDa protein-like [K03283]
* 132991414: heat shock 70 kDa protein 1-like [K03283]
* 132995543: heat shock 70 kDa protein 1 [K03283]
* snw1 (132985241): (RefSeq) SNW domain-containing protein 1 isoform X1 [K06063]
* ppie (132992803): (RefSeq) peptidyl-prolyl cis-trans isomerase E [K09564; EC 5.2.1.8]
* ppih (132989655): (RefSeq) peptidyl-prolyl cis-trans isomerase H [K09567; EC 5.2.1.8]
* prpf19 (132981850): (RefSeq) pre-mRNA-processing factor 19 [K10599; EC 2.3.2.27]
* snrpb (132977192): (RefSeq) small nuclear ribonucleoprotein-associated proteins B and B' [K11086]
* snrpd1 (132991370): (RefSeq) small nuclear ribonucleoprotein Sm D1 [K11087]
* snrpd3l (132992395): (RefSeq) small nuclear ribonucleoprotein D3 polypeptide, like [K11088]
* snrpa (132980620): (RefSeq) U1 small nuclear ribonucleoprotein A [K11091]
* snrpa1 (132977774): (RefSeq) U2 small nuclear ribonucleoprotein A' [K11092]
* snrnp70 (132995629): (RefSeq) U1 small nuclear ribonucleoprotein 70 kDa [K11093]
* snrpb2 (132953966): (RefSeq) U2 small nuclear ribonucleoprotein B'' [K11094]
* snrpc (132976875): (RefSeq) U1 small nuclear ribonucleoprotein C [K11095]
* snrpd2 (132979988): (RefSeq) small nuclear ribonucleoprotein Sm D2 [K11096]
* snrpe (132977092): (RefSeq) small nuclear ribonucleoprotein E [K11097]
* snrpf (132956246): (RefSeq) small nuclear ribonucleoprotein F [K11098]
* snrpg (132989464): (RefSeq) small nuclear ribonucleoprotein G [K11099]
* sart1 (132988958): (RefSeq) U4/U6.U5 tri-snRNP-associated protein 1 [K11984]
* lsm2 (132957297): (RefSeq) smx5 [K12621]
* lsm3 (132977300): (RefSeq) snRNA-associated Sm-like protein LSm3 [K12622]
* lsm4 (132967121): (RefSeq) U6 snRNA-associated Sm-like protein LSm4 [K12623]
* lsm5 (132994180): (RefSeq) U6 snRNA-associated Sm-like protein LSm5 [K12624]
* lsm6 (132989562): (RefSeq) U6 snRNA-associated Sm-like protein LSm6 [K12625]
* lsm7 (132963692): (RefSeq) U6 snRNA-associated Sm-like protein LSm7 [K12626]
* lsm8 (132956762): (RefSeq) LSM8 homolog, U6 small nuclear RNA associated [K12627]
* prpf4 (132992048): (RefSeq) U4/U6 small nuclear ribonucleoprotein Prp4 [K12662]
* ppil1 (132977921): (RefSeq) peptidyl-prolyl cis-trans isomerase-like 1 [K12733; EC 5.2.1.8]
* hnrnpa3 (132987437): (RefSeq) heterogeneous nuclear ribonucleoprotein A3 [K12741]
* hnrnpa1b (132989257): (RefSeq) LOW QUALITY PROTEIN: heterogeneous nuclear ribonucleoprotein A1b [K12741]
* ddx46 (132988194): (RefSeq) probable ATP-dependent RNA helicase DDX46 [K12811; EC 5.6.2.7]
* ddx39b (132991027): (RefSeq) DEAD (Asp-Glu-Ala-Asp) box polypeptide 39B isoform X1 [K12812; EC 5.6.2.7]
* dhx16 (132983606): (RefSeq) pre-mRNA-splicing factor ATP-dependent RNA helicase DHX16 [K12813; EC 5.6.2.6]
* dhx38 (132974337): (RefSeq) pre-mRNA-splicing factor ATP-dependent RNA helicase PRP16 [K12815; EC 5.6.2.6]
* cdc40 (132984957): (RefSeq) pre-mRNA-processing factor 17 [K12816]
* prpf18 (132972318): (RefSeq) pre-mRNA-splicing factor 18 isoform X1 [K12817]
* 132955533: ATP-dependent RNA helicase DHX8 isoform X1 [K12818; EC 5.6.2.6]
* 132955534: ATP-dependent RNA helicase DHX8-like [K12818; EC 5.6.2.6]
* slu7 (132981780): (RefSeq) pre-mRNA-splicing factor SLU7 [K12819]
* dhx15 (132958925): (RefSeq) pre-mRNA-splicing factor ATP-dependent RNA helicase DHX15 [K12820; EC 5.6.2.6]
* 132990653: ATP-dependent RNA helicase DHX15 [K12820; EC 5.6.2.6]
* prpf40a (132987329): (RefSeq) pre-mRNA-processing factor 40 homolog A isoform X1 [K12821]
* rbm25b (132984830): (RefSeq) RNA-binding protein 25b [K12822]
* rbm25a (132993674): (RefSeq) RNA-binding protein 25 isoform X1 [K12822]
* 132993163: probable ATP-dependent RNA helicase DDX5 [K12823; EC 5.6.2.7]
* ddx5 (132995264): (RefSeq) probable ATP-dependent RNA helicase DDX5 isoform X1 [K12823; EC 5.6.2.7]
* tcerg1b (132988116): (RefSeq) transcription elongation regulator 1 isoform X1 [K12824]
* sf3a1 (132973970): (RefSeq) splicing factor 3A subunit 1 [K12825]
* sf3a2 (132979032): (RefSeq) splicing factor 3A subunit 2 [K12826]
* sf3a3 (132991196): (RefSeq) splicing factor 3A subunit 3 [K12827]
* sf3b1 (132986938): (RefSeq) splicing factor 3B subunit 1 isoform X1 [K12828]
* sf3b2 (132958171): (RefSeq) splicing factor 3B subunit 2 isoform X1 [K12829]
* sf3b3 (132973461): (RefSeq) splicing factor 3B subunit 3 [K12830]
* sf3b4 (132991240): (RefSeq) splicing factor 3B subunit 4 [K12831]
* sf3b5 (132975484): (RefSeq) splicing factor 3B subunit 5 [K12832]
* sf3b6 (132985267): (RefSeq) splicing factor 3B subunit 6 [K12833]
* phf5a (132955895): (RefSeq) PHD finger-like domain-containing protein 5A [K12834]
* ddx42 (132995540): (RefSeq) ATP-dependent RNA helicase DDX42 isoform X1 [K12835; EC 5.6.2.7]
* 132959575: splicing factor U2AF 35 kDa subunit-like [K12836]
* u2af1 (132986776): (RefSeq) splicing factor U2AF 35 kDa subunit [K12836]
* u2af2a (132983827): (RefSeq) U2 small nuclear RNA auxiliary factor 2a isoform X1 [K12837]
* 132995546: splicing factor U2AF 65 kDa subunit-like isoform X1 [K12837]
* 132994546: poly(U)-binding-splicing factor PUF60-like isoform X1 [K12838]
* 132994548: poly(U)-binding-splicing factor PUF60 isoform X1 [K12838]
* smndc1 (132975412): (RefSeq) survival of motor neuron-related-splicing factor 30 [K12839]
* rbm17 (132956375): (RefSeq) splicing factor 45 isoform X1 [K12840]
* cherp (132955586): (RefSeq) calcium homeostasis endoplasmic reticulum protein isoform X1 [K12841]
* zgc:163098 (132987804): (RefSeq) U2 snRNP-associated SURP motif-containing protein isoform X1 [K12842]
* u2surp (132994599): (RefSeq) U2 snRNP-associated SURP motif-containing protein isoform X1 [K12842]
* prpf3 (132983881): (RefSeq) U4/U6 small nuclear ribonucleoprotein Prp3 [K12843]
* prpf31 (132983857): (RefSeq) U4/U6 small nuclear ribonucleoprotein Prp31 [K12844]
* snu13b (132955664): (RefSeq) SNU13 homolog, small nuclear ribonucleoprotein b (U4/U6.U5) [K12845]
* snrnp27 (132973724): (RefSeq) U4/U6.U5 small nuclear ribonucleoprotein 27 kDa protein isoform X1 [K12846]
* usp39 (132974711): (RefSeq) U4/U6.U5 tri-snRNP-associated protein 2 [K12847]
* zmat2 (132988406): (RefSeq) zinc finger matrin-type protein 2 [K12848]
* prpf38a (132971756): (RefSeq) pre-mRNA-splicing factor 38A [K12849]
* prpf38b (132979056): (RefSeq) pre-mRNA-splicing factor 38B [K12850]
* eftud2 (132953859): (RefSeq) 116 kDa U5 small nuclear ribonucleoprotein component [K12852]
* snrnp200 (132974008): (RefSeq) U5 small nuclear ribonucleoprotein 200 kDa helicase [K12854; EC 5.6.2.6]
* prpf6 (132989504): (RefSeq) pre-mRNA-processing factor 6 [K12855]
* prpf8 (132980370): (RefSeq) pre-mRNA-processing-splicing factor 8 [K12856]
* snrnp40 (132990552): (RefSeq) U5 small nuclear ribonucleoprotein 40 kDa protein [K12857]
* ddx23 (132989663): (RefSeq) probable ATP-dependent RNA helicase DDX23 [K12858; EC 5.6.2.7]
* txnl4a (132990592): (RefSeq) thioredoxin-like protein 4A [K12859]
* cdc5l (132975613): (RefSeq) cell division cycle 5-like protein [K12860]
* bcas2 (132990267): (RefSeq) pre-mRNA-splicing factor SPF27 [K12861]
* plrg1 (132988694): (RefSeq) pleiotropic regulator 1 isoform X1 [K12862]
* cwc15 (132988220): (RefSeq) protein CWC15 homolog [K12863]
* ctnnbl1 (132989493): (RefSeq) beta-catenin-like protein 1 [K12864]
* pqbp1 (132989851): (RefSeq) polyglutamine-binding protein 1 [K12865]
* wbp11 (132954715): WW domain-binding protein 11 [K12866]
* xab2 (132953871): (RefSeq) pre-mRNA-splicing factor SYF1 [K12867]
* syf2 (132993212): (RefSeq) pre-mRNA-splicing factor syf2 [K12868]
* crnkl1 (132984610): (RefSeq) crooked neck-like protein 1 [K12869]
* isy1 (132977204): (RefSeq) pre-mRNA-splicing factor ISY1 homolog [K12870]
* ccdc12 (132983935): (RefSeq) coiled-coil domain-containing protein 12 [K12871]
* rbm22 (132981824): (RefSeq) pre-mRNA-splicing factor RBM22 [K12872]
* bud31 (132954254): (RefSeq) protein BUD31 homolog [K12873]
* aqr (132992836): (RefSeq) RNA helicase aquarius [K12874]
* acin1b (132958087): (RefSeq) apoptotic chromatin condensation inducer 1b [K12875]
* acin1a (132978741): (RefSeq) apoptotic chromatin condensation inducer in the nucleus isoform X1 [K12875]
* rbm8a (132983558): (RefSeq) RNA-binding protein 8A isoform X1 [K12876]
* magoh (132958272): (RefSeq) protein mago nashi homolog [K12877]
* thoc1 (132979272): (RefSeq) THO complex subunit 1 isoform X1 [K12878]
* thoc2 (132988225): (RefSeq) THO complex subunit 2 isoform X1 [K12879]
* thoc3 (132982223): (RefSeq) THO complex subunit 3 [K12880]
* 132981578: THO complex subunit 4-like isoform X1 [K12881]
* alyref (132995724): (RefSeq) THO complex subunit 4 isoform X1 [K12881]
* ncbp1 (132982195): nuclear cap-binding protein subunit 1 [K12882]
* ncbp2 (132971070): (RefSeq) nuclear cap-binding protein subunit 2 [K12883]
* hnrnpcb (132958194): (RefSeq) heterogeneous nuclear ribonucleoproteins C1/C2 isoform X1 [K12884]
* 132979474: heterogeneous nuclear ribonucleoprotein C-like isoform X1 [K12884]
* rbmx (132982113): (RefSeq) RNA-binding motif protein, X chromosome isoform X1 [K12885]
* hnrnpk (132974671): (RefSeq) heterogeneous nuclear ribonucleoprotein K isoform X1 [K12886]
* hnrpkl (132992034): (RefSeq) heterogeneous nuclear ribonucleoprotein K, like isoform X1 [K12886]
* hnrnpm (132963757): (RefSeq) heterogeneous nuclear ribonucleoprotein M [K12887]
* hnrnpub (132985276): (RefSeq) heterogeneous nuclear ribonucleoprotein Ub [K12888]
* srsf1a (132980470): (RefSeq) serine/arginine-rich splicing factor 1A [K12890]
* 132987900: serine/arginine-rich splicing factor 1B-like [K12890]
* srsf2b (132954748): (RefSeq) serine/arginine-rich splicing factor 2b isoform X1 [K12891]
* srsf2a (132955092): (RefSeq) serine and arginine rich splicing factor 2a isoform X1 [K12891]
* srsf3b (132977407): (RefSeq) serine/arginine-rich splicing factor 3b [K12892]
* srsf3a (132977979): (RefSeq) serine/arginine-rich splicing factor 3a [K12892]
* srsf5a (132967223): (RefSeq) serine and arginine rich splicing factor 5a isoform X1 [K12893]
* srsf5b (132984789): (RefSeq) serine and arginine rich splicing factor 5b [K12893]
* srsf6a (132989612): (RefSeq) serine and arginine rich splicing factor 6a [K12893]
* srsf4 (132990586): (RefSeq) serine/arginine-rich splicing factor 4 [K12893]
* srsf7a (132980871): (RefSeq) serine and arginine rich splicing factor 7a isoform X1 [K12896]
* tra2b (132987319): (RefSeq) transformer-2 protein homolog beta isoform X1 [K12897]
* tra2a (132990843): (RefSeq) transformer-2 protein homolog alpha isoform X1 [K12897]
* 132992958: transformer-2 protein homolog alpha-like [K12897]
* 132990642: serine/arginine-rich splicing factor 10-like [K12900]
* eif4a3 (132993458): (RefSeq) eukaryotic initiation factor 4A-III [K13025; EC 5.6.2.7]
* sf1 (132958872): (RefSeq) splicing factor 1 isoform X1 [K13095]
* fus (132953891): (RefSeq) RNA-binding protein FUS isoform X1 [K13098]
* taf15 (132980293): (RefSeq) TATA-binding protein-associated factor 2N isoform X1 [K13098]
* gpkow (132989850): (RefSeq) G-patch domain and KOW motifs-containing protein [K13101]
* bud13 (132987888): (RefSeq) BUD13 homolog [K13106]
* 132988347: RNA-binding motif protein, X-linked 2-like [K13107]
* snip1 (132983715): (RefSeq) smad nuclear-interacting protein 1 [K13108]
* thoc5 (132974190): (RefSeq) THO complex subunit 5 homolog [K13174]
* thoc6 (132954292): (RefSeq) THO complex subunit 6 homolog [K13175]
* 132977525: THO complex subunit 7 homolog isoform X1 [K13176]
* 132977527: THO complex subunit 7 homolog isoform X1 [K13176]
* 132977529: THO complex subunit 7 homolog [K13176]
* 132977531: THO complex subunit 7 homolog [K13176]
* 132977603: THO complex subunit 7 homolog [K13176]
* 132955098: U1 spliceosomal RNA [K14276]
* 132955105: U1 spliceosomal RNA [K14276]
* 132956019: U1 spliceosomal RNA [K14276]
* 132956833: U1 spliceosomal RNA [K14276]
* 132956839: U1 spliceosomal RNA [K14276]
* 132956851: U1 spliceosomal RNA [K14276]
* 132956863: U1 spliceosomal RNA [K14276]
* 132956874: U1 spliceosomal RNA [K14276]
* 132956885: U1 spliceosomal RNA [K14276]
* 132956891: U1 spliceosomal RNA [K14276]
* 132956897: U1 spliceosomal RNA [K14276]
* 132956908: U1 spliceosomal RNA [K14276]
* 132956919: U1 spliceosomal RNA [K14276]
* 132956931: U1 spliceosomal RNA [K14276]
* 132956943: U1 spliceosomal RNA [K14276]
* 132956954: U1 spliceosomal RNA [K14276]
* 132956965: U1 spliceosomal RNA [K14276]
* 132956977: U1 spliceosomal RNA [K14276]
* 132956989: U1 spliceosomal RNA [K14276]
* 132956999: U1 spliceosomal RNA [K14276]
* 132957000: U1 spliceosomal RNA [K14276]
* 132957001: U1 spliceosomal RNA [K14276]
* 132957002: U1 spliceosomal RNA [K14276]
* 132957003: U1 spliceosomal RNA [K14276]
* 132957005: U1 spliceosomal RNA [K14276]
* 132957006: U1 spliceosomal RNA [K14276]
* 132957007: U1 spliceosomal RNA [K14276]
* 132957008: U1 spliceosomal RNA [K14276]
* 132957009: U1 spliceosomal RNA [K14276]
* 132957010: U1 spliceosomal RNA [K14276]
* 132957011: U1 spliceosomal RNA [K14276]
* 132957012: U1 spliceosomal RNA [K14276]
* 132957013: U1 spliceosomal RNA [K14276]
* 132957014: U1 spliceosomal RNA [K14276]
* 132957015: U1 spliceosomal RNA [K14276]
* 132957016: U1 spliceosomal RNA [K14276]
* 132957017: U1 spliceosomal RNA [K14276]
* 132957018: U1 spliceosomal RNA [K14276]
* 132957019: U1 spliceosomal RNA [K14276]
* 132957020: U1 spliceosomal RNA [K14276]
* 132957021: U1 spliceosomal RNA [K14276]
* 132957022: U1 spliceosomal RNA [K14276]
* 132957023: U1 spliceosomal RNA [K14276]
* 132957024: U1 spliceosomal RNA [K14276]
* 132957025: U1 spliceosomal RNA [K14276]
* 132957026: U1 spliceosomal RNA [K14276]
* 132957027: U1 spliceosomal RNA [K14276]
* 132957028: U1 spliceosomal RNA [K14276]
* 132957029: U1 spliceosomal RNA [K14276]
* 132957031: U1 spliceosomal RNA [K14276]
* 132957032: U1 spliceosomal RNA [K14276]
* 132957033: U1 spliceosomal RNA [K14276]
* 132957034: U1 spliceosomal RNA [K14276]
* 132957035: U1 spliceosomal RNA [K14276]
* 132957036: U1 spliceosomal RNA [K14276]
* 132957037: U1 spliceosomal RNA [K14276]
* 132957038: U1 spliceosomal RNA [K14276]
* 132957039: U1 spliceosomal RNA [K14276]
* 132957040: U1 spliceosomal RNA [K14276]
* 132957041: U1 spliceosomal RNA [K14276]
* 132957042: U1 spliceosomal RNA [K14276]
* 132957043: U1 spliceosomal RNA [K14276]
* 132957044: U1 spliceosomal RNA [K14276]
* 132957045: U1 spliceosomal RNA [K14276]
* 132957047: U1 spliceosomal RNA [K14276]
* 132957048: U1 spliceosomal RNA [K14276]
* 132957049: U1 spliceosomal RNA [K14276]
* 132957050: U1 spliceosomal RNA [K14276]
* 132957051: U1 spliceosomal RNA [K14276]
* 132957052: U1 spliceosomal RNA [K14276]
* 132957053: U1 spliceosomal RNA [K14276]
* 132957054: U1 spliceosomal RNA [K14276]
* 132957055: U1 spliceosomal RNA [K14276]
* 132957056: U1 spliceosomal RNA [K14276]
* 132957057: U1 spliceosomal RNA [K14276]
* 132957058: U1 spliceosomal RNA [K14276]
* 132957059: U1 spliceosomal RNA [K14276]
* 132957060: U1 spliceosomal RNA [K14276]
* 132957061: U1 spliceosomal RNA [K14276]
* 132957063: U1 spliceosomal RNA [K14276]
* 132957064: U1 spliceosomal RNA [K14276]
* 132957065: U1 spliceosomal RNA [K14276]
* 132957066: U1 spliceosomal RNA [K14276]
* 132957067: U1 spliceosomal RNA [K14276]
* 132957068: U1 spliceosomal RNA [K14276]
* 132957069: U1 spliceosomal RNA [K14276]
* 132957070: U1 spliceosomal RNA [K14276]
* 132957071: U1 spliceosomal RNA [K14276]
* 132957072: U1 spliceosomal RNA [K14276]
* 132957073: U1 spliceosomal RNA [K14276]
* 132957074: U1 spliceosomal RNA [K14276]
* 132957075: U1 spliceosomal RNA [K14276]
* 132957076: U1 spliceosomal RNA [K14276]
* 132957077: U1 spliceosomal RNA [K14276]
* 132957078: U1 spliceosomal RNA [K14276]
* 132957079: U1 spliceosomal RNA [K14276]
* 132957080: U1 spliceosomal RNA [K14276]
* 132957081: U1 spliceosomal RNA [K14276]
* 132957082: U1 spliceosomal RNA [K14276]
* 132957083: U1 spliceosomal RNA [K14276]
* 132957084: U1 spliceosomal RNA [K14276]
* 132957085: U1 spliceosomal RNA [K14276]
* 132957086: U1 spliceosomal RNA [K14276]
* 132957087: U1 spliceosomal RNA [K14276]
* 132957089: U1 spliceosomal RNA [K14276]
* 132957090: U1 spliceosomal RNA [K14276]
* 132957091: U1 spliceosomal RNA [K14276]
* 132957092: U1 spliceosomal RNA [K14276]
* 132957093: U1 spliceosomal RNA [K14276]
* 132957094: U1 spliceosomal RNA [K14276]
* 132957095: U1 spliceosomal RNA [K14276]
* 132957096: U1 spliceosomal RNA [K14276]
* 132957097: U1 spliceosomal RNA [K14276]
* 132957098: U1 spliceosomal RNA [K14276]
* 132957099: U1 spliceosomal RNA [K14276]
* 132957100: U1 spliceosomal RNA [K14276]
* 132957101: U1 spliceosomal RNA [K14276]
* 132957102: U1 spliceosomal RNA [K14276]
* 132957103: U1 spliceosomal RNA [K14276]
* 132957105: U1 spliceosomal RNA [K14276]
* 132957106: U1 spliceosomal RNA [K14276]
* 132957107: U1 spliceosomal RNA [K14276]
* 132957108: U1 spliceosomal RNA [K14276]
* 132957109: U1 spliceosomal RNA [K14276]
* 132957110: U1 spliceosomal RNA [K14276]
* 132957111: U1 spliceosomal RNA [K14276]
* 132957112: U1 spliceosomal RNA [K14276]
* 132957113: U1 spliceosomal RNA [K14276]
* 132957114: U1 spliceosomal RNA [K14276]
* 132957115: U1 spliceosomal RNA [K14276]
* 132957116: U1 spliceosomal RNA [K14276]
* 132957117: U1 spliceosomal RNA [K14276]
* 132957118: U1 spliceosomal RNA [K14276]
* 132957119: U1 spliceosomal RNA [K14276]
* 132957120: U1 spliceosomal RNA [K14276]
* 132957121: U1 spliceosomal RNA [K14276]
* 132957122: U1 spliceosomal RNA [K14276]
* 132957123: U1 spliceosomal RNA [K14276]
* 132957124: U1 spliceosomal RNA [K14276]
* 132957125: U1 spliceosomal RNA [K14276]
* 132957126: U1 spliceosomal RNA [K14276]
* 132957127: U1 spliceosomal RNA [K14276]
* 132957128: U1 spliceosomal RNA [K14276]
* 132957129: U1 spliceosomal RNA [K14276]
* 132957130: U1 spliceosomal RNA [K14276]
* 132957131: U1 spliceosomal RNA [K14276]
* 132957132: U1 spliceosomal RNA [K14276]
* 132957133: U1 spliceosomal RNA [K14276]
* 132957134: U1 spliceosomal RNA [K14276]
* 132957135: U1 spliceosomal RNA [K14276]
* 132957136: U1 spliceosomal RNA [K14276]
* 132957137: U1 spliceosomal RNA [K14276]
* 132957138: U1 spliceosomal RNA [K14276]
* 132957139: U1 spliceosomal RNA [K14276]
* 132957141: U1 spliceosomal RNA [K14276]
* 132957142: U1 spliceosomal RNA [K14276]
* 132957143: U1 spliceosomal RNA [K14276]
* 132957144: U1 spliceosomal RNA [K14276]
* 132957145: U1 spliceosomal RNA [K14276]
* 132957146: U1 spliceosomal RNA [K14276]
* 132957147: U1 spliceosomal RNA [K14276]
* 132957148: U1 spliceosomal RNA [K14276]
* 132957149: U1 spliceosomal RNA [K14276]
* 132957150: U1 spliceosomal RNA [K14276]
* 132957151: U1 spliceosomal RNA [K14276]
* 132957152: U1 spliceosomal RNA [K14276]
* 132957153: U1 spliceosomal RNA [K14276]
* 132957154: U1 spliceosomal RNA [K14276]
* 132957155: U1 spliceosomal RNA [K14276]
* 132957156: U1 spliceosomal RNA [K14276]
* 132957157: U1 spliceosomal RNA [K14276]
* 132957158: U1 spliceosomal RNA [K14276]
* 132957159: U1 spliceosomal RNA [K14276]
* 132957160: U1 spliceosomal RNA [K14276]
* 132957161: U1 spliceosomal RNA [K14276]
* 132957162: U1 spliceosomal RNA [K14276]
* 132957163: U1 spliceosomal RNA [K14276]
* 132957164: U1 spliceosomal RNA [K14276]
* 132957165: U1 spliceosomal RNA [K14276]
* 132957167: U1 spliceosomal RNA [K14276]
* 132957168: U1 spliceosomal RNA [K14276]
* 132957169: U1 spliceosomal RNA [K14276]
* 132957170: U1 spliceosomal RNA [K14276]
* 132957171: U1 spliceosomal RNA [K14276]
* 132957172: U1 spliceosomal RNA [K14276]
* 132957173: U1 spliceosomal RNA [K14276]
* 132957174: U1 spliceosomal RNA [K14276]
* 132957175: U1 spliceosomal RNA [K14276]
* 132957176: U1 spliceosomal RNA [K14276]
* 132957177: U1 spliceosomal RNA [K14276]
* 132957178: U1 spliceosomal RNA [K14276]
* 132957179: U1 spliceosomal RNA [K14276]
* 132957180: U1 spliceosomal RNA [K14276]
* 132957181: U1 spliceosomal RNA [K14276]
* 132957182: U1 spliceosomal RNA [K14276]
* 132957183: U1 spliceosomal RNA [K14276]
* 132957184: U1 spliceosomal RNA [K14276]
* 132957185: U1 spliceosomal RNA [K14276]
* 132957186: U1 spliceosomal RNA [K14276]
* 132957187: U1 spliceosomal RNA [K14276]
* 132957188: U1 spliceosomal RNA [K14276]
* 132957189: U1 spliceosomal RNA [K14276]
* 132957190: U1 spliceosomal RNA [K14276]
* 132957191: U1 spliceosomal RNA [K14276]
* 132957193: U1 spliceosomal RNA [K14276]
* 132957194: U1 spliceosomal RNA [K14276]
* 132957195: U1 spliceosomal RNA [K14276]
* 132957196: U1 spliceosomal RNA [K14276]
* 132957197: U1 spliceosomal RNA [K14276]
* 132957198: U1 spliceosomal RNA [K14276]
* 132957199: U1 spliceosomal RNA [K14276]
* 132957200: U1 spliceosomal RNA [K14276]
* 132957201: U1 spliceosomal RNA [K14276]
* 132957202: U1 spliceosomal RNA [K14276]
* 132957203: U1 spliceosomal RNA [K14276]
* 132957204: U1 spliceosomal RNA [K14276]
* 132957205: U1 spliceosomal RNA [K14276]
* 132957206: U1 spliceosomal RNA [K14276]
* 132957207: U1 spliceosomal RNA [K14276]
* 132957208: U1 spliceosomal RNA [K14276]
* 132957209: U1 spliceosomal RNA [K14276]
* 132957210: U1 spliceosomal RNA [K14276]
* 132957211: U1 spliceosomal RNA [K14276]
* 132957212: U1 spliceosomal RNA [K14276]
* 132957213: U1 spliceosomal RNA [K14276]
* 132957214: U1 spliceosomal RNA [K14276]
* 132957215: U1 spliceosomal RNA [K14276]
* 132957216: U1 spliceosomal RNA [K14276]
* 132957217: U1 spliceosomal RNA [K14276]
* 132957220: U1 spliceosomal RNA [K14276]
* 132957221: U1 spliceosomal RNA [K14276]
* 132957222: U1 spliceosomal RNA [K14276]
* 132957223: U1 spliceosomal RNA [K14276]
* 132957224: U1 spliceosomal RNA [K14276]
* 132957225: U1 spliceosomal RNA [K14276]
* 132957226: U1 spliceosomal RNA [K14276]
* 132957227: U1 spliceosomal RNA [K14276]
* 132957228: U1 spliceosomal RNA [K14276]
* 132957229: U1 spliceosomal RNA [K14276]
* 132957230: U1 spliceosomal RNA [K14276]
* 132957231: U1 spliceosomal RNA [K14276]
* 132957232: U1 spliceosomal RNA [K14276]
* 132957233: U1 spliceosomal RNA [K14276]
* 132957234: U1 spliceosomal RNA [K14276]
* 132957236: U1 spliceosomal RNA [K14276]
* 132957237: U1 spliceosomal RNA [K14276]
* 132957238: U1 spliceosomal RNA [K14276]
* 132957239: U1 spliceosomal RNA [K14276]
* 132957240: U1 spliceosomal RNA [K14276]
* 132957241: U1 spliceosomal RNA [K14276]
* 132957242: U1 spliceosomal RNA [K14276]
* 132957243: U1 spliceosomal RNA [K14276]
* 132957244: U1 spliceosomal RNA [K14276]
* 132957245: U1 spliceosomal RNA [K14276]
* 132957246: U1 spliceosomal RNA [K14276]
* 132957247: U1 spliceosomal RNA [K14276]
* 132957248: U1 spliceosomal RNA [K14276]
* 132957249: U1 spliceosomal RNA [K14276]
* 132957250: U1 spliceosomal RNA [K14276]
* 132957251: U1 spliceosomal RNA [K14276]
* 132957252: U1 spliceosomal RNA [K14276]
* 132957253: U1 spliceosomal RNA [K14276]
* 132957254: U1 spliceosomal RNA [K14276]
* 132957255: U1 spliceosomal RNA [K14276]
* 132957256: U1 spliceosomal RNA [K14276]
* 132957257: U1 spliceosomal RNA [K14276]
* 132957258: U1 spliceosomal RNA [K14276]
* 132957259: U1 spliceosomal RNA [K14276]
* 132957260: U1 spliceosomal RNA [K14276]
* 132957261: U1 spliceosomal RNA [K14276]
* 132957262: U1 spliceosomal RNA [K14276]
* 132957263: U1 spliceosomal RNA [K14276]
* 132957264: U1 spliceosomal RNA [K14276]
* 132957265: U1 spliceosomal RNA [K14276]
* 132957266: U1 spliceosomal RNA [K14276]
* 132957267: U1 spliceosomal RNA [K14276]
* 132957268: U1 spliceosomal RNA [K14276]
* 132957269: U1 spliceosomal RNA [K14276]
* 132957270: U1 spliceosomal RNA [K14276]
* 132957271: U1 spliceosomal RNA [K14276]
* 132957272: U1 spliceosomal RNA [K14276]
* 132957273: U1 spliceosomal RNA [K14276]
* 132957274: U1 spliceosomal RNA [K14276]
* 132957275: U1 spliceosomal RNA [K14276]
* 132957276: U1 spliceosomal RNA [K14276]
* 132957277: U1 spliceosomal RNA [K14276]
* 132957278: U1 spliceosomal RNA [K14276]
* 132957279: U1 spliceosomal RNA [K14276]
* 132957290: U1 spliceosomal RNA [K14276]
* 132957302: U1 spliceosomal RNA [K14276]
* 132957314: U1 spliceosomal RNA [K14276]
* 132957325: U1 spliceosomal RNA [K14276]
* 132957332: U1 spliceosomal RNA [K14276]
* 132957338: U1 spliceosomal RNA [K14276]
* 132957349: U1 spliceosomal RNA [K14276]
* 132957361: U1 spliceosomal RNA [K14276]
* 132957373: U1 spliceosomal RNA [K14276]
* 132957384: U1 spliceosomal RNA [K14276]
* 132957395: U1 spliceosomal RNA [K14276]
* 132957406: U1 spliceosomal RNA [K14276]
* 132957417: U1 spliceosomal RNA [K14276]
* 132957428: U1 spliceosomal RNA [K14276]
* 132957439: U1 spliceosomal RNA [K14276]
* 132957445: U1 spliceosomal RNA [K14276]
* 132957451: U1 spliceosomal RNA [K14276]
* 132957462: U1 spliceosomal RNA [K14276]
* 132957473: U1 spliceosomal RNA [K14276]
* 132957484: U1 spliceosomal RNA [K14276]
* 132957495: U1 spliceosomal RNA [K14276]
* 132972137: U1 spliceosomal RNA [K14276]
* 132975048: U1 spliceosomal RNA [K14276]
* 132978283: U1 spliceosomal RNA [K14276]
* 132980384: U1 spliceosomal RNA [K14276]
* 132980993: U1 spliceosomal RNA [K14276]
* 132980999: U1 spliceosomal RNA [K14276]
* 132981010: U1 spliceosomal RNA [K14276]
* 132981022: U1 spliceosomal RNA [K14276]
* 132981034: U1 spliceosomal RNA [K14276]
* 132981045: U1 spliceosomal RNA [K14276]
* 132981056: U1 spliceosomal RNA [K14276]
* 132981109: U1 spliceosomal RNA [K14276]
* 132981227: U1 spliceosomal RNA [K14276]
* 132981332: U1 spliceosomal RNA [K14276]
* 132981344: U1 spliceosomal RNA [K14276]
* 132984413: U1 spliceosomal RNA [K14276]
* 132987645: U1 spliceosomal RNA [K14276]
* 132987646: U1 spliceosomal RNA [K14276]
* 132987647: U1 spliceosomal RNA [K14276]
* 132987648: U1 spliceosomal RNA [K14276]
* 132988921: U1 spliceosomal RNA [K14276]
* 132988923: U1 spliceosomal RNA [K14276]
* 132991725: U1 spliceosomal RNA [K14276]
* 132992735: U1 spliceosomal RNA [K14276]
* 132993830: U1 spliceosomal RNA [K14276]
* 132994711: U1 spliceosomal RNA [K14276]
* 132956030: U2 spliceosomal RNA [K14277]
* 132956834: U2 spliceosomal RNA [K14277]
* 132956835: U2 spliceosomal RNA [K14277]
* 132956836: U2 spliceosomal RNA [K14277]
* 132956837: U2 spliceosomal RNA [K14277]
* 132956838: U2 spliceosomal RNA [K14277]
* 132956840: U2 spliceosomal RNA [K14277]
* 132956841: U2 spliceosomal RNA [K14277]
* 132956842: U2 spliceosomal RNA [K14277]
* 132956844: U2 spliceosomal RNA [K14277]
* 132956845: U2 spliceosomal RNA [K14277]
* 132956846: U2 spliceosomal RNA [K14277]
* 132956847: U2 spliceosomal RNA [K14277]
* 132956848: U2 spliceosomal RNA [K14277]
* 132956849: U2 spliceosomal RNA [K14277]
* 132956850: U2 spliceosomal RNA [K14277]
* 132956852: U2 spliceosomal RNA [K14277]
* 132956853: U2 spliceosomal RNA [K14277]
* 132956854: U2 spliceosomal RNA [K14277]
* 132956855: U2 spliceosomal RNA [K14277]
* 132956856: U2 spliceosomal RNA [K14277]
* 132956857: U2 spliceosomal RNA [K14277]
* 132956858: U2 spliceosomal RNA [K14277]
* 132956860: U2 spliceosomal RNA [K14277]
* 132956861: U2 spliceosomal RNA [K14277]
* 132956862: U2 spliceosomal RNA [K14277]
* 132956864: U2 spliceosomal RNA [K14277]
* 132956865: U2 spliceosomal RNA [K14277]
* 132956866: U2 spliceosomal RNA [K14277]
* 132956867: U2 spliceosomal RNA [K14277]
* 132956868: U2 spliceosomal RNA [K14277]
* 132956869: U2 spliceosomal RNA [K14277]
* 132956870: U2 spliceosomal RNA [K14277]
* 132956871: U2 spliceosomal RNA [K14277]
* 132956872: U2 spliceosomal RNA [K14277]
* 132956873: U2 spliceosomal RNA [K14277]
* 132956875: U2 spliceosomal RNA [K14277]
* 132956876: U2 spliceosomal RNA [K14277]
* 132956877: U2 spliceosomal RNA [K14277]
* 132956878: U2 spliceosomal RNA [K14277]
* 132956879: U2 spliceosomal RNA [K14277]
* 132956880: U2 spliceosomal RNA [K14277]
* 132956881: U2 spliceosomal RNA [K14277]
* 132956882: U2 spliceosomal RNA [K14277]
* 132956883: U2 spliceosomal RNA [K14277]
* 132956884: U2 spliceosomal RNA [K14277]
* 132956886: U2 spliceosomal RNA [K14277]
* 132956887: U2 spliceosomal RNA [K14277]
* 132956888: U2 spliceosomal RNA [K14277]
* 132956889: U2 spliceosomal RNA [K14277]
* 132956890: U2 spliceosomal RNA [K14277]
